Organism: Haloarcula mannanilytica. Proteins placed by automatic annotation (unreviewed entries).

Member: thymidylate synthase (FAD) (EC 2.1.1.148). Genes: thyX (Harman_33860, A0A4C2ELM9)
  dUMP + (6R)-5,10-methylene-5,6,7,8-tetrahydrofolate + NADPH + H(+) = dTMP + (6S)-5,6,7,8-tetrahydrofolate + NADP(+) [RHEA:29043]

Pathway: dTTP biosynthesis (pyrimidine metabolism) in Haloarcula mannanilytica.
